930033 targets
Arabidopsis lyrata, PlantRegMap

Method: promoter scan with the factor's binding motif, no further support

Genes with the motif in their promoter (310):
935552, 488387, 932458, 494385, 497180, 322556, 933596, 944981, 497230, 901794, 351855, 486976, 473956, 943152, 492715, 930311, 887586, 894928, 491325, 908129, 947291, 478024, 496148, 494036, 341522,
341221, 940126, 928617, 491553, 496044, 490074, 933254, 942371, 928372, 914175, 932895, 925691, 949079, 496263, 337999, 930639, 932946, 355774, 479749, 922044, 914388, 925655, 481629, 472121, 471384,
943604, 924153, 317046, 485055, 925882, 897133, 935623, 904035, 896967, 940557, 944576, 922040, 938783, 945279, 329483, 346452, 928037, 920317, 894572, 947110, 353574, 923405, 907764, 928251, 338681,
890398, 479351, 906461, 931186, 925113, 920218, 949223, 948538, 492803, 474822, 343209, 952661, 905911, 338454, 931932, 470474, 489120, 497572, 330849, 346453, 470654, 478226, 474999, 915897, 344248,
493323, 482251, 331180, 494882, 888769, 924869, 950727, 494446, 889700, 341528, 889834, 485933, 933123, 910390, 492613, 323163, 483803, 943085, 487509, 494821, 483710, 333104, 491332, 940610, 490940,
471975, 935619, 944795, 929682, 481343, 478884, 946673, 487012, 355248, 892659, 907635, 486578, 906745, 497207, 477379, 484971, 933450, 493582, 919878, 933612, 484066, 931409, 894396, 919881, 321431,
927036, 932470, 316182, 930387, 356527, 947290, 489614, 932680, 494886, 947459, 477432, 484576, 949308, 494417, 319057, 488520, 482453, 335550, 924232, 488279, 891298, 936592, 918879, 932325, 921216,
903949, 493374, 485372, 940152, 951890, 487510, 486577, 896297, 491793, 328673, 935625, 921839, 484253, 912691, 935938, 899271, 939097, 343200, 490559, 912504, 941553, 921362, 926914, 927823, 484895,
939847, 474150, 914561, 922041, 896500, 910857, 950768, 495998, 492801, 488833, 346451, 949528, 937922, 946011, 926546, 944575, 947908, 481207, 914005, 479118, 952093, 496601, 331796, 934663, 906028,
911236, 492164, 486056, 914147, 947261, 484195, 952513, 475757, 358356, 909029, 952199, 494961, 486423, 349267, 925249, 486322, 320641, 346455, 922465, 941617, 914618, 923365, 490836, 907284, 922942,
492797, 916715, 478225, 345668, 497178, 894136, 490225, 331222, 485541, 902344, 494340, 481346, 888860, 472192, 354767, 479084, 921962, 925291, 475683, 915749, 918617, 949828, 912586, 481208, 946489,
949242, 338870, 909949, 907160, 932598, 943280, 476678, 903709, 943042, 914348, 316714, 473046, 949110, 349537, 312638, 897254, 891152, 486888, 333410, 923482, 479992, 942291, 471698, 937828, 925981,
323654, 495540, 483709, 890140, 472135, 475836, 922043, 319243, 351421, 913698
